Alginate biosynthesis in Streptomyces genisteinicus

Class: Glycan biosynthesis. Proteins placed by automatic annotation (unreviewed entries).

Other members. Genes: IAG43_29305 (A0A7H0I1E9)
